# Cellular respiration > oxidative phosphorylation > cytochrome c reductase complex > component QCR7

Organism: Spirodela polyrhiza
Source: MapMan bin assignment (PLAZA 5.0)

Genes assigned to this bin (1):
- Spipo19G0010800

Identifier: 2.4.3.6
Parent bin: Cellular respiration > oxidative phosphorylation > cytochrome c reductase complex
